A KEGG organism pathway
Organism: Janthinobacterium tructae (Prokaryotes > Bacteria > Betaproteobacteria > Janthinobacterium)
Derived from the reference map by orthology, which does not show that the pathway is active here.

[Reaction sequence 1]
(1) Uracil <=> 5,6-Dihydrouracil. 5,6-Dihydrouracil + NAD+ <=> Uracil + NADH + H+ (R00977, EC 1.3.1.1). Catalysed by dihydropyrimidine dehydrogenase (NAD+) subunit PreT: FJQ89_23065; dihydropyrimidine dehydrogenase (NAD+) subunit PreA: preA (FJQ89_23070).
(2) 5,6-Dihydrouracil <=> 3-Ureidopropionate. 5,6-Dihydrouracil + H2O <=> 3-Ureidopropionate (R02269, EC 3.5.2.2). Catalysed by dihydropyrimidinase: hydA (FJQ89_23080).
(3) 3-Ureidopropionate <=> beta-Alanine. 3-Ureidopropionate + H2O <=> beta-Alanine + CO2 + Ammonia (R00905, EC 3.5.1.6). Catalysed by beta-ureidopropionase / N-carbamoyl-L-amino-acid hydrolase: FJQ89_23085, FJQ89_23095.
(4) New starting compound: Thymine => (R)-5,6-Dihydrothymine. (R)-5,6-Dihydrothymine + NAD+ <=> Thymine + NADH + H+ (R11026, EC 1.3.1.1). Catalysed by dihydropyrimidine dehydrogenase (NAD+) subunit PreT: FJQ89_23065; dihydropyrimidine dehydrogenase (NAD+) subunit PreA: preA.
(5) (R)-5,6-Dihydrothymine => (R)-3-Ureidoisobutyrate. (R)-5,6-Dihydrothymine + H2O <=> (R)-3-Ureidoisobutyrate (R03055, EC 3.5.2.2). Catalysed by dihydropyrimidinase: hydA.
(6) (R)-3-Ureidoisobutyrate => (R)-3-Amino-2-methylpropanoate. (R)-3-Ureidoisobutyrate + H2O <=> (R)-3-Amino-2-methylpropanoate + CO2 + Ammonia (R04666, EC 3.5.1.6). Catalysed by beta-ureidopropionase / N-carbamoyl-L-amino-acid hydrolase: FJQ89_23085, FJQ89_23095.

[Further reactions]
Propanoyl-CoA <=> Propenoyl-CoA. Electron-transferring flavoprotein + Propanoyl-CoA <=> Reduced electron-transferring flavoprotein + Propenoyl-CoA (R04432, EC 1.3.8.1). Catalysed by butyryl-CoA dehydrogenase: FJQ89_17860.
3-Oxopropanoate => Acetyl-CoA. 3-Oxopropanoate + CoA + NAD+ <=> Acetyl-CoA + CO2 + NADH + H+ (R00705, EC 1.2.1.18, 1.2.1.27). Catalysed by malonate-semialdehyde dehydrogenase (acetylating) / methylmalonate-semialdehyde dehydrogenase: FJQ89_01305, FJQ89_01475, FJQ89_16390, FJQ89_23060.
3-Oxopropanoate => Acetyl-CoA. 3-Oxopropanoate + CoA + NADP+ <=> Acetyl-CoA + CO2 + NADPH + H+ (R00706, EC 1.2.1.18). Catalysed by malonate-semialdehyde dehydrogenase (acetylating) / methylmalonate-semialdehyde dehydrogenase: FJQ89_01305, FJQ89_01475, FJQ89_16390, FJQ89_23060.
3-Oxopropanoate <=> beta-Alanine. L-Alanine + 3-Oxopropanoate <=> Pyruvate + beta-Alanine (R00907, EC 2.6.1.18). Catalysed by beta-alanine--pyruvate transaminase: FJQ89_23055.
beta-Alanine => Pantothenate. ATP + (R)-Pantoate + beta-Alanine <=> AMP + Diphosphate + Pantothenate (R02473, EC 6.3.2.1). Catalysed by pantoate--beta-alanine ligase: FJQ89_27550.
L-Aspartate => beta-Alanine. L-Aspartate <=> beta-Alanine + CO2 (R00489, EC 4.1.1.15). Catalysed by glutamate decarboxylase: FJQ89_02000.
3-Aminopropanal => beta-Alanine. 3-Aminopropanal + NAD+ + H2O <=> beta-Alanine + NADH + H+ (R00904, EC 1.2.1.3). Catalysed by aldehyde dehydrogenase (NAD+): FJQ89_23005.
4-Aminobutyraldehyde => 4-Aminobutanoate. 4-Aminobutyraldehyde + NAD+ + H2O <=> 4-Aminobutanoate + NADH + H+ (R02549, EC 1.2.1.3). Catalysed by aldehyde dehydrogenase (NAD+): FJQ89_23005.

The pathway described above: beta-Alanine metabolism - Janthinobacterium tructae
KEGG pathway jas00410
Class: Metabolism > Metabolism of other amino acids

[Modules complete in this genome]
Pyrimidine degradation, uracil => beta-alanine, thymine => 3-aminoisobutanoate (M00046)
